Exchange and demand reactions in Rhodococcus yunnanensis NBRC 103083
Subsystem of EMBL GEMs Rhodococcus yunnanensis NBRC 103083, a genome-scale metabolic model of Rhodococcus yunnanensis NBRC 103083. It holds 158 reactions.

Boundary reactions, extracellular space, both ways: (S)-Propane-1,2-diol; D-Glucose; H2O; 2-Dehydro-D-gluconate; H+; 2-Phosphoglycolate; L-Leucine; 3 Hydroxyphenylacetic acid; L-alanine-D-glutamate-meso-2,6-diaminoheptanedioate; 4-Aminobenzoate; Chloride; L-alanine-D-glutamate-meso-2,6-diaminoheptanedioate-D-alanine; L-Arabinose; L Arabinitol; Acetoacetate; Acetaldehyde; Choline; Phosphate; Acetyl-cystine-bimane; Ammonium; Agmatine; 2-Oxoglutarate; L-Malate; D-Alanyl-D-alanine; D-Alanine; L-Glutamine; L-Threonine; L-Arginine; Allantoin; Maltose; Maltotriose; N-Acetyl-D-glucosamine(anhydrous)N-Acetylmuramic acid; D Arabinose; Fe3+; L-Lysine; Ornithine; L-Aspartate; Arsenite; Arsenate; Potassium; L-Proline; Cellobiose; Methanol; Bimane; R R 2 3 Butanediol; Butanol; Butanesulfonate; Butanesulfonate; Butyrate (n-C4:0); Benzoate; Calcium; 1,5-Diaminopentane; Choline sulfate; Citrate; Magnesium; Mn2+; Co2+; Zinc; Succinate; CO2; Cu2+; O2; L-Glutamate; Cytidine; Diacetyl; Decanoate (n-C10:0); D-Serine; D-Galacturonate; Ethanolamine; Ethanesulfonate; Ethanesulfonate; Fe2+; Enterochelin; Formamide; D-Fructose; D-Fructuronate; Fumarate; D-Glucose 1-phosphate; D-Galactose; D-Galactonate; D-Galactarate; D Gluconate; D-Glucarate; D-Glucuronate; Glycerol 3-phosphate; D-Glyceraldehyde; Glycine betaine; Glycerol; Guanine; Carbonic acid; Hydrogen sulfide; 3-hydroxycinnamic acid; Protoheme; Hexanesulfonate; L-Histidine; 4-Hydroxyphenylacetate; 3-(3-hydroxy-phenyl)propionate; Hypoxanthine; Taurine; Isocitrate; Indole 3 acetaldehyde; L-Idonate; L-Isoleucine; Myo-Inositol; Isethionic acid; Isethionate; Lactose; L-Lactate; D-Malate; Maltoheptaose; D-Mannose 1-phosphate; Two linked disacharide pentapeptide murein units (uncrosslinked, middle of chain); Two disacharide linked murein units, pentapeptide crosslinked tetrapeptide (A2pm->D-ala) (middle of chain); Two disacharide linked murein units, pentapeptide corsslinked tripeptide (A2pm->A2pm) (middle of chain); Three linked disacharide pentapeptide murein units (uncrosslinked, middle of chain); Three disacharide linked murein units (pentapeptide crosslinked tetrapeptide (A2pm->D-ala) tetrapeptide corsslinked tetrapeptide (A2pm->D-ala)) (middle of chain); Melibiose; Molybdate; Undecaprenyl-diphospho-N-acetylmuramoyl-(N-acetylglucosamine)-L-ala-D-glu-meso-2,6-diaminopimeloyl-D-ala-D-ala; Undecaprenyl diphosphate; Methanesulfonate; M-Xylene; Nitrite; Nitric oxide; Uridine; Undecaprenyl diphosphate galactose-rhamnose-mannose-abequose-acetyl; Octanoate (n-C8:0); Phenylacetaldehyde; Phenylacetic acid; Phthiocerol dimycocerosate A (Mtb); (R)-Pantothenate; L-Prolinylglycine; Putrescine; P-methyltoluene; Sulfate; L-Valine; Spermidine; Urea; D-Ribose; L-Rhamnose; Salmochelin-S4-Fe-III; Salmochelin-S4; D-Sorbitol; Shikimate; Sulfur; Sulfoacetate; Sulfoacetate; L-tartrate; Thymine; Trehalose.

Boundary reactions, extracellular space, both ways: Thiosulfate; Uracil; Xanthine; Xanthosine; D-Xylose.

Boundary reactions, cytosol, leaves the system: 4-Hydroxy-benzyl alcohol; Bis-molybdopterin guanine dinucleotide; Siroheme.